Protein lipoylation via exogenous pathway in Citrobacter arsenatis

Class: Protein modification. Proteins placed by automatic annotation (unreviewed entries).

Sub-pathway: protein N(6)-(lipoyl)lysine from lipoate
Step 1 of 2: lipoate--protein ligase (EC 6.3.1.20). Genes: lplA (E1B03_04445, A0A4P6WFD4)
  L-lysyl-[lipoyl-carrier protein] + (R)-lipoate + ATP = N(6)-[(R)-lipoyl]-L-lysyl-[lipoyl-carrier protein] + AMP + diphosphate + H(+) [RHEA:49288]
